Ectoine biosynthesis in Gordonia rhizosphera NBRC 16068

Class: Amine and polyamine biosynthesis. Proteins placed by automatic annotation (unreviewed entries).

Sub-pathway: L-ectoine from L-aspartate 4-semialdehyde
Step 1 of 3: diaminobutyrate--2-oxoglutarate transaminase (EC 2.6.1.76). Genes: ectB (GORHZ_032_00140, K6WQ03)
  L-2,4-diaminobutanoate + 2-oxoglutarate = L-aspartate 4-semialdehyde + L-glutamate [RHEA:11160]
Step 2 of 3: diaminobutyrate acetyltransferase (EC 2.3.1.178). Genes: ectA (GORHZ_032_00130, K6UYS8)
  L-2,4-diaminobutanoate + acetyl-CoA = (2S)-4-acetamido-2-aminobutanoate + CoA + H(+) [RHEA:16901]
Step 3 of 3: ectoine synthase (EC 4.2.1.108). Genes: ectC (GORHZ_032_00150, K6VNY7)
  (2S)-4-acetamido-2-aminobutanoate = L-ectoine + H2O [RHEA:17281]
